Galactose metabolism in Geobacter pickeringii

Class: Carbohydrate metabolism. Proteins placed by automatic annotation (unreviewed entries).

Member: UDP-glucose 4-epimerase (EC 5.1.3.2). Genes: GPICK_07650 (A0A0B5B930), GPICK_10370 (A0A0B5BI31)
  UDP-alpha-D-glucose = UDP-alpha-D-galactose [RHEA:22168]
